L-serine biosynthesis in Lysobacter arseniciresistens ZS79

Class: Amino-acid biosynthesis. Proteins placed by automatic annotation (unreviewed entries).

Sub-pathway: L-serine from 3-phospho-D-glycerate
Step 1 of 3: phosphoglycerate dehydrogenase (EC 1.1.1.95); 2-oxoglutarate reductase (EC 1.1.1.399). Genes: N799_11630 (A0A0A0EW81)
  (2R)-3-phosphoglycerate + NAD(+) = 3-phosphooxypyruvate + NADH + H(+) [RHEA:12641]
  (R)-2-hydroxyglutarate + NAD(+) = 2-oxoglutarate + NADH + H(+) [RHEA:49612]
Step 2 of 3: phosphoserine transaminase (EC 2.6.1.52). Genes: serC (N799_00375, A0A0A0F8G5)
  O-phospho-L-serine + 2-oxoglutarate = 3-phosphooxypyruvate + L-glutamate [RHEA:14329]
  4-(phosphooxy)-L-threonine + 2-oxoglutarate = (R)-3-hydroxy-2-oxo-4-phosphooxybutanoate + L-glutamate [RHEA:16573]
